Organism: Homo sapiens
Evidence: text mining, prediction, high-throughput screens or automatic expansion of pathway diagrams; not curated as such by hand

Text-mined or predicted regulation:
- Transcription factors without a cited paper, each regulates transcription of [this gene product]: CEBPZ [ReMap, DoRothEA confidence D]; E2F4, FOXA1, GATA3, HNF4A, STAT1 [PAZAR, DoRothEA confidence D]

Target: CROT
Identifier: Q9UKG9
Protein name: Peroxisomal carnitine O-octanoyltransferase